# Acarbose and validamycin biosynthesis - Vibrio alginolyticus
KEGG pathway vag00525
Organism: Vibrio alginolyticus (Prokaryotes > Bacteria > other Gammaproteobacteria > Vibrio)
Projected from a reference pathway through KEGG orthologs, so not all of it need apply to this organism.
Class: Metabolism > Biosynthesis of other secondary metabolites

[Reactions]
  D-Glucose 1-phosphate => dTDP-glucose. dTTP + D-Glucose 1-phosphate <=> Diphosphate + dTDP-glucose (R02328, EC 2.7.7.24). Catalysed by glucose-1-phosphate thymidylyltransferase: N646_2386.
  dTDP-glucose => dTDP-4-oxo-6-deoxy-D-glucose. dTDP-glucose <=> dTDP-4-oxo-6-deoxy-D-glucose + H2O (R06513, EC 4.2.1.46). Catalysed by dTDP-glucose 4,6-dehydratase: N646_2385.
